Lipoic acid metabolism - Methylobacterium aquaticum
KEGG pathway maqu00785
Organism: Methylobacterium aquaticum (Prokaryotes > Bacteria > Alphaproteobacteria > Methylobacterium)
The steps and any description are KEGG's general ones. This genome's genes are matched to them by orthology.
Class: Metabolism > Metabolism of cofactors and vitamins

Pyruvate oxidation, pyruvate => acetyl-CoA (module M00307, complete in this genome)
Step 1: Pyruvate + Thiamin diphosphate => 2-(alpha-Hydroxyethyl)thiamine diphosphate. Pyruvate + Thiamin diphosphate <=> 2-(alpha-Hydroxyethyl)thiamine diphosphate + CO2 (R00014, EC 1.2.4.1). Catalysed by pyruvate dehydrogenase E1 component subunit alpha: acoA (Maq22A_c17000); pyruvate dehydrogenase E1 component subunit beta: acoB (Maq22A_c16995); pyruvate dehydrogenase E1 component: aceE (Maq22A_c00520), aceE (Maq22A_c13030).
Step 2: 2-(alpha-Hydroxyethyl)thiamine diphosphate + Enzyme N6-(lipoyl)lysine <=> [Dihydrolipoyllysine-residue acetyltransferase] S-acetyldihydrolipoyllysine + Thiamin diphosphate (R03270, EC 1.2.4.1). Catalysed by pyruvate dehydrogenase E1 component subunit alpha: acoA; pyruvate dehydrogenase E1 component subunit beta: acoB; pyruvate dehydrogenase E1 component: aceE.
Step 3: [Dihydrolipoyllysine-residue acetyltransferase] S-acetyldihydrolipoyllysine => Acetyl-CoA + Enzyme N6-(dihydrolipoyl)lysine. Acetyl-CoA + Enzyme N6-(dihydrolipoyl)lysine <=> CoA + [Dihydrolipoyllysine-residue acetyltransferase] S-acetyldihydrolipoyllysine (R02569, EC 2.3.1.12). Catalysed by pyruvate dehydrogenase E2 component (dihydrolipoyllysine-residue acetyltransferase): aceF (Maq22A_c13025), aceF (Maq22A_c16980).
Alternative to steps 1-3: Pyruvate => Acetyl-CoA. Pyruvate + CoA + NAD+ <=> Acetyl-CoA + CO2 + NADH + H+ (R00209, EC 1.2.1.104). Catalysed by pyruvate dehydrogenase E1 component subunit alpha: acoA; pyruvate dehydrogenase E1 component subunit beta: acoB; pyruvate dehydrogenase E1 component: aceE; dihydrolipoyl dehydrogenase: lpd (Maq22A_c11290), lpd (Maq22A_c13020), lpd (Maq22A_c16975), lpd (Maq22A_c19030), lpd (Maq22A_c21190); pyruvate dehydrogenase E2 component (dihydrolipoyllysine-residue acetyltransferase): aceF.
Step 4: Enzyme N6-(dihydrolipoyl)lysine <=> Enzyme N6-(lipoyl)lysine. Enzyme N6-(dihydrolipoyl)lysine + NAD+ <=> Enzyme N6-(lipoyl)lysine + NADH + H+ (R07618, EC 1.8.1.4). Catalysed by dihydrolipoyl dehydrogenase: lpd.

Lipoic acid biosynthesis, plants and bacteria, octanoyl-ACP => dihydrolipoyl-E2/H (module M00881, complete in this genome)
Step 1: Octanoyl-[acp] => [Lipoyl-carrier protein E2]-N6-octanoyl-L-lysine. Octanoyl-[acp] + Lipoyl-carrier protein E2 <=> [Lipoyl-carrier protein E2]-N6-octanoyl-L-lysine + Acyl-carrier protein (R12427, EC 2.3.1.181). Catalysed by lipoyl(octanoyl) transferase: lipB (Maq22A_c24575).
Step 2: [Lipoyl-carrier protein E2]-N6-octanoyl-L-lysine => Enzyme N6-(dihydrolipoyl)lysine. [Lipoyl-carrier protein E2]-N6-octanoyl-L-lysine + [Fe-S] cluster scaffold protein carrying a [4Fe-4S]2+ cluster + 2 S-Adenosyl-L-methionine + 2 Reduced [2Fe-2S] ferredoxin + 8 H+ <=> Enzyme N6-(dihydrolipoyl)lysine + [Fe-S] cluster scaffold protein + 2 Hydrogen sulfide + 4 Fe2+ + 2 L-Methionine + 2 5'-Deoxyadenosine + 2 Oxidized [2Fe-2S] ferredoxin (R12423, EC 2.8.1.8). Catalysed by lipoyl synthase: lipA (Maq22A_c17840).
Step 3: From the substrate of step 1: Octanoyl-[acp] => [Glycine cleavage system H]-N6-octanoyl-L-lysine. Octanoyl-[acp] + Glycine cleavage system H <=> [Glycine cleavage system H]-N6-octanoyl-L-lysine + Acyl-carrier protein (R12428, EC 2.3.1.181). Catalysed by lipoyl(octanoyl) transferase: lipB.
Step 4: [Glycine cleavage system H]-N6-octanoyl-L-lysine => Dihydrolipoylprotein. [Glycine cleavage system H]-N6-octanoyl-L-lysine + [Fe-S] cluster scaffold protein carrying a [4Fe-4S]2+ cluster + 2 S-Adenosyl-L-methionine + 2 Reduced [2Fe-2S] ferredoxin + 8 H+ <=> Dihydrolipoylprotein + [Fe-S] cluster scaffold protein + 2 Hydrogen sulfide + 4 Fe2+ + 2 L-Methionine + 2 5'-Deoxyadenosine + 2 Oxidized [2Fe-2S] ferredoxin (R12424, EC 2.8.1.8). Catalysed by lipoyl synthase: lipA.

Glycine cleavage system (module M00621, complete in this genome)
Step 1: Glycine + Lipoylprotein <=> [Protein]-S8-aminomethyldihydrolipoyllysine + CO2 (R03425, EC 1.4.4.2). Catalysed by glycine cleavage system P protein (glycine dehydrogenase): gcvP (Maq22A_c00535).
Step 2: [Protein]-S8-aminomethyldihydrolipoyllysine + Tetrahydrofolate <=> Dihydrolipoylprotein + 5,10-Methylenetetrahydrofolate + Ammonia (R04125, EC 2.1.2.10). Catalysed by glycine cleavage system T protein (aminomethyltransferase): gcvT (Maq22A_c00525).
Step 3: Dihydrolipoylprotein <=> Lipoylprotein. Dihydrolipoylprotein + NAD+ <=> Lipoylprotein + NADH + H+ (R03815, EC 1.8.1.4). Catalysed by dihydrolipoyl dehydrogenase: lpd.
Step 4: From the substrate of step 2: Glycine + Tetrahydrofolate => Ammonia + 5,10-Methylenetetrahydrofolate. Glycine + Tetrahydrofolate + NAD+ <=> 5,10-Methylenetetrahydrofolate + Ammonia + CO2 + NADH + H+ (R01221, EC 1.4.1.27). Catalysed by glycine cleavage system P protein (glycine dehydrogenase): gcvP; dihydrolipoyl dehydrogenase: lpd; glycine cleavage system T protein (aminomethyltransferase): gcvT; glycine cleavage system H protein: gcvH (Maq22A_c00530).

Further reactions
Links Enzyme N6-(dihydrolipoyl)lysine + 2-Methylpropanoyl-CoA and [Dihydrolipoyllysine-residue (2-methylpropanoyl)transferase] S-(2-methylpropanoyl)dihydrolipoyllysine. 2-Methylpropanoyl-CoA + Enzyme N6-(dihydrolipoyl)lysine <=> CoA + [Dihydrolipoyllysine-residue (2-methylpropanoyl)transferase] S-(2-methylpropanoyl)dihydrolipoyllysine (R02662, EC 2.3.1.168). Catalysed by 2-oxoisovalerate dehydrogenase E2 component (dihydrolipoyl transacylase): aceF (Maq22A_c19025).
Links Enzyme N6-(dihydrolipoyl)lysine + (S)-2-Methylbutanoyl-CoA and [Dihydrolipoyllysine-residue (2-methylpropanoyl)transferase] S-(2-methylbutanoyl)dihydrolipoyllysine. (S)-2-Methylbutanoyl-CoA + Enzyme N6-(dihydrolipoyl)lysine <=> CoA + [Dihydrolipoyllysine-residue (2-methylpropanoyl)transferase] S-(2-methylbutanoyl)dihydrolipoyllysine (R03174, EC 2.3.1.168). Catalysed by 2-oxoisovalerate dehydrogenase E2 component (dihydrolipoyl transacylase): aceF.
Links Enzyme N6-(dihydrolipoyl)lysine + 3-Methylbutanoyl-CoA and [Dihydrolipoyllysine-residue (2-methylpropanoyl)transferase] S-(3-methylbutanoyl)dihydrolipoyllysine. 3-Methylbutanoyl-CoA + Enzyme N6-(dihydrolipoyl)lysine <=> CoA + [Dihydrolipoyllysine-residue (2-methylpropanoyl)transferase] S-(3-methylbutanoyl)dihydrolipoyllysine (R04097, EC 2.3.1.168). Catalysed by 2-oxoisovalerate dehydrogenase E2 component (dihydrolipoyl transacylase): aceF.
2-Oxoglutarate + Thiamin diphosphate => 3-Carboxy-1-hydroxypropyl-ThPP. 2-Oxoglutarate + Thiamin diphosphate <=> 3-Carboxy-1-hydroxypropyl-ThPP + CO2 (R00621, EC 1.2.4.2). Catalysed by 2-oxoglutarate dehydrogenase E1 component: sucA (Maq22A_c11305).
3-Carboxy-1-hydroxypropyl-ThPP + Enzyme N6-(lipoyl)lysine <=> [Dihydrolipoyllysine-residue succinyltransferase] S-succinyldihydrolipoyllysine + Thiamin diphosphate (R03316, EC 1.2.4.2). Catalysed by 2-oxoglutarate dehydrogenase E1 component: sucA.
Links Thiamin diphosphate + 3-Methyl-2-oxobutanoic acid and 2-Methyl-1-hydroxypropyl-ThPP. 3-Methyl-2-oxobutanoic acid + Thiamin diphosphate <=> 2-Methyl-1-hydroxypropyl-ThPP + CO2 (R07599, EC 1.2.4.4). Catalysed by 2-oxoisovalerate dehydrogenase E1 component subunit alpha: acoA (Maq22A_c19015); 2-oxoisovalerate dehydrogenase E1 component subunit beta: acoB (Maq22A_c19020).
Links 2-Methyl-1-hydroxypropyl-ThPP + Enzyme N6-(lipoyl)lysine and Thiamin diphosphate + [Dihydrolipoyllysine-residue (2-methylpropanoyl)transferase] S-(2-methylpropanoyl)dihydrolipoyllysine. 2-Methyl-1-hydroxypropyl-ThPP + Enzyme N6-(lipoyl)lysine <=> [Dihydrolipoyllysine-residue (2-methylpropanoyl)transferase] S-(2-methylpropanoyl)dihydrolipoyllysine + Thiamin diphosphate (R07600, EC 1.2.4.4). Catalysed by 2-oxoisovalerate dehydrogenase E1 component subunit alpha: acoA; 2-oxoisovalerate dehydrogenase E1 component subunit beta: acoB.
Links Thiamin diphosphate + 4-Methyl-2-oxopentanoate and 3-Methyl-1-hydroxybutyl-ThPP. 4-Methyl-2-oxopentanoate + Thiamin diphosphate <=> 3-Methyl-1-hydroxybutyl-ThPP + CO2 (R07601, EC 1.2.4.4). Catalysed by 2-oxoisovalerate dehydrogenase E1 component subunit alpha: acoA; 2-oxoisovalerate dehydrogenase E1 component subunit beta: acoB.
Links 3-Methyl-1-hydroxybutyl-ThPP + Enzyme N6-(lipoyl)lysine and Thiamin diphosphate + [Dihydrolipoyllysine-residue (2-methylpropanoyl)transferase] S-(3-methylbutanoyl)dihydrolipoyllysine. 3-Methyl-1-hydroxybutyl-ThPP + Enzyme N6-(lipoyl)lysine <=> [Dihydrolipoyllysine-residue (2-methylpropanoyl)transferase] S-(3-methylbutanoyl)dihydrolipoyllysine + Thiamin diphosphate (R07602, EC 1.2.4.4). Catalysed by 2-oxoisovalerate dehydrogenase E1 component subunit alpha: acoA; 2-oxoisovalerate dehydrogenase E1 component subunit beta: acoB.
Links Thiamin diphosphate + (S)-3-Methyl-2-oxopentanoic acid and 2-Methyl-1-hydroxybutyl-ThPP. (S)-3-Methyl-2-oxopentanoic acid + Thiamin diphosphate <=> 2-Methyl-1-hydroxybutyl-ThPP + CO2 (R07603, EC 1.2.4.4). Catalysed by 2-oxoisovalerate dehydrogenase E1 component subunit alpha: acoA; 2-oxoisovalerate dehydrogenase E1 component subunit beta: acoB.
Links 2-Methyl-1-hydroxybutyl-ThPP + Enzyme N6-(lipoyl)lysine and Thiamin diphosphate + [Dihydrolipoyllysine-residue (2-methylpropanoyl)transferase] S-(2-methylbutanoyl)dihydrolipoyllysine. 2-Methyl-1-hydroxybutyl-ThPP + Enzyme N6-(lipoyl)lysine <=> [Dihydrolipoyllysine-residue (2-methylpropanoyl)transferase] S-(2-methylbutanoyl)dihydrolipoyllysine + Thiamin diphosphate (R07604, EC 1.2.4.4). Catalysed by 2-oxoisovalerate dehydrogenase E1 component subunit alpha: acoA; 2-oxoisovalerate dehydrogenase E1 component subunit beta: acoB.
[Dihydrolipoyllysine-residue succinyltransferase] S-glutaryldihydrolipoyllysine => Enzyme N6-(dihydrolipoyl)lysine + Glutaryl-CoA. Glutaryl-CoA + Enzyme N6-(dihydrolipoyl)lysine <=> CoA + [Dihydrolipoyllysine-residue succinyltransferase] S-glutaryldihydrolipoyllysine (R02571, EC 2.3.1.61). Catalysed by 2-oxoglutarate dehydrogenase E2 component (dihydrolipoamide succinyltransferase): aceF (Maq22A_c11300).
[Dihydrolipoyllysine-residue succinyltransferase] S-succinyldihydrolipoyllysine => Succinyl-CoA + Enzyme N6-(dihydrolipoyl)lysine. Succinyl-CoA + Enzyme N6-(dihydrolipoyl)lysine <=> CoA + [Dihydrolipoyllysine-residue succinyltransferase] S-succinyldihydrolipoyllysine (R02570, EC 2.3.1.61). Catalysed by 2-oxoglutarate dehydrogenase E2 component (dihydrolipoamide succinyltransferase): aceF.

Modules complete in this genome
Glycine cleavage system (M00621)
Pyruvate oxidation, pyruvate => acetyl-CoA (M00307)
Lipoic acid biosynthesis, plants and bacteria, octanoyl-ACP => dihydrolipoyl-E2/H (M00881)
